Organism: Flocculibacter collagenilyticus SM1988, genome GCF_016469335.1 (Gammaproteobacteria); 14 of 15 orthologous groups of one pathway present.

- AccA, Acetyl-CoA carboxylase alpha subunit (COG0825; EC 6.4.1.2): HUU81_RS12605 (WP_199609283.1, 318 aa)
  hydrogencarbonate + acetyl-CoA + ATP = malonyl-CoA + ADP + phosphate + H(+)
- AccB, Biotin carboxyl carrier protein (COG0511): HUU81_RS03550 (WP_199610900.1, 156 aa), HUU81_RS04185 (WP_199611012.1, 600 aa)
- AccC, Biotin carboxylase (COG0439; EC 6.3.4.14): HUU81_RS03545 (WP_199610899.1, 446 aa)
  N(6)-biotinyl-L-lysyl-[protein] + hydrogencarbonate + ATP = N(6)-carboxybiotinyl-L-lysyl-[protein] + ADP + phosphate + H(+)
- AccD, Acetyl-CoA carboxylase beta subunit (COG0777; EC 6.4.1.2): HUU81_RS10805 (WP_199608960.1, 290 aa)
  hydrogencarbonate + acetyl-CoA + ATP = malonyl-CoA + ADP + phosphate + H(+)
- FabD, Malonyl CoA-acyl carrier protein transacylase (COG0331; EC 2.3.1.39): HUU81_RS00755 (WP_199610336.1, 353 aa), HUU81_RS09860 (WP_199608790.1, 309 aa)
  holo-[ACP] + malonyl-CoA = malonyl-[ACP] + CoA
- FabH, 3-oxoacyl-[acyl-carrier-protein] synthase III (COG0332; EC 2.3.1.41;EC 2.3.1.180): HUU81_RS07635 (WP_199611627.1, 372 aa)
  a fatty acyl-[ACP] + malonyl-[ACP] + H(+) = a 3-oxoacyl-[ACP] + holo-[ACP] + CO2; malonyl-[ACP] + acetyl-CoA + H(+) = 3-oxobutanoyl-[ACP] + CO2 + CoA
- FabG, 3-oxoacyl-[acyl-carrier-protein] reductase (COG1028; EC 1.1.1.100): HUU81_RS00280 (WP_199610213.1, 266 aa), HUU81_RS03500 (WP_199610890.1, 242 aa), HUU81_RS04835 (WP_199611134.1, 262 aa), HUU81_RS05790 (WP_199611316.1, 248 aa), HUU81_RS06515 (WP_199611438.1, 253 aa), HUU81_RS09260 (WP_199608652.1, 248 aa), HUU81_RS09710 (WP_199608761.1, 245 aa), HUU81_RS09855 (WP_199612019.1, 244 aa), HUU81_RS11060 (WP_199609008.1, 241 aa), HUU81_RS11450 (WP_199609078.1, 277 aa), HUU81_RS12795 (WP_199609315.1, 238 aa)
  a (3R)-hydroxyacyl-[ACP] + NADP(+) = a 3-oxoacyl-[ACP] + NADPH + H(+)
- FabA, 3-hydroxymyristoyl/3-hydroxydecanoyl-[acyl carrier protein] dehydratase (COG0764; EC 4.2.1.59): HUU81_RS09735 (WP_199608766.1, 171 aa), HUU81_RS11115 (WP_233520484.1, 118 aa), HUU81_RS12630 (WP_199609286.1, 151 aa)
  a (3R)-hydroxyacyl-[ACP] = a (2E)-enoyl-[ACP] + H2O
- FabB, 3-oxoacyl-[acyl-carrier-protein] synthase (COG0304; EC 2.3.1.41): HUU81_RS05920 (WP_199611341.1, 404 aa), HUU81_RS09845 (WP_199608788.1, 412 aa), HUU81_RS11055 (WP_199612034.1, 410 aa), HUU81_RS11070 (WP_199609010.1, 394 aa), HUU81_RS15090 (WP_199609740.1, 618 aa)
  a fatty acyl-[ACP] + malonyl-[ACP] + H(+) = a 3-oxoacyl-[ACP] + holo-[ACP] + CO2
- PaaJ, Acetyl-CoA acetyltransferase (COG0183; EC 2.3.1.9): HUU81_RS00070 (WP_199610160.1, 387 aa), HUU81_RS06495 (WP_199611434.1, 394 aa), HUU81_RS10620 (WP_199608925.1, 437 aa)
  2 acetyl-CoA = acetoacetyl-CoA + CoA
- FadB, 3-hydroxyacyl-CoA dehydrogenase (COG1250; EC 1.1.1.35): HUU81_RS00075 (WP_199610161.1, 714 aa), HUU81_RS10615 (WP_199608924.1, 717 aa)
  a (3S)-3-hydroxyacyl-CoA + NAD(+) = a 3-oxoacyl-CoA + NADH + H(+)
- CaiD, Enoyl-CoA hydratase/carnithine racemase (COG1024; EC 4.2.1.17;EC 4.2.1.149): HUU81_RS00075 (WP_199610161.1, 714 aa), HUU81_RS06475 (WP_199611430.1, 268 aa), HUU81_RS06510 (WP_199611437.1, 374 aa), HUU81_RS09595 (WP_199608743.1, 249 aa), HUU81_RS10615 (WP_199608924.1, 717 aa), HUU81_RS13215 (WP_199609412.1, 256 aa), HUU81_RS14280 (WP_199609597.1, 266 aa)
  (1) a 4-saturated-(3S)-3-hydroxyacyl-CoA = a (3E)-enoyl-CoA + H2O. (2) a (3S)-3-hydroxyacyl-CoA = a (2E)-enoyl-CoA + H2O; (R)-carnitinyl-CoA = crotonobetainyl-CoA + H2O
- CaiA, Acyl-CoA dehydrogenase (COG1960; EC 1.3.99.-): HUU81_RS00765 (WP_199610338.1, 398 aa), HUU81_RS01065 (WP_199610412.1, 592 aa), HUU81_RS06485 (WP_199611432.1, 389 aa), HUU81_RS06520 (WP_233520586.1, 382 aa), HUU81_RS06985 (WP_199611515.1, 772 aa), HUU81_RS11215 (WP_199609038.1, 822 aa)
- AcpP, Acyl carrier protein (COG0236): HUU81_RS00175 (WP_199610183.1, 91 aa), HUU81_RS09850 (WP_199608789.1, 78 aa), HUU81_RS11130 (WP_199609021.1, 81 aa), HUU81_RS11135 (WP_199609022.1, 84 aa), HUU81_RS16450 (WP_199609982.1, 2643 aa), HUU81_RS16455 (WP_199609983.1, 2729 aa), HUU81_RS16460 (WP_199609984.1, 1508 aa), HUU81_RS17300 (WP_199610134.1, 1305 aa)
Not found in this genome: FabI (COG0623)

Pathway or system: Fatty acids biosynthesis.
